L-methionine biosynthesis via salvage pathway in Salimicrobium jeotgali

Class: Amino-acid biosynthesis. Proteins placed by automatic annotation (unreviewed entries).

Sub-pathway: S-methyl-5-thio-alpha-D-ribose 1-phosphate from S-methyl-5'-thioadenosine (hydrolase route)
Step 1 of 2: adenosylhomocysteine nucleosidase (EC 3.2.2.9); methylthioadenosine nucleosidase (EC 3.2.2.16). Genes: mtnN (MJ3_04574, K2GD82)
  S-methyl-5'-thioadenosine + H2O = 5-(methylsulfanyl)-D-ribose + adenine [RHEA:13617]
  S-adenosyl-L-homocysteine + H2O = S-(5-deoxy-D-ribos-5-yl)-L-homocysteine + adenine [RHEA:17805]
  5'-deoxyadenosine + H2O = 5-deoxy-D-ribose + adenine [RHEA:29859]
